(R)-pantothenate biosynthesis in Rhizobium sophoriradicis

Class: Cofactor biosynthesis. Proteins placed by automatic annotation (unreviewed entries).

Sub-pathway: (R)-pantoate from 3-methyl-2-oxobutanoate
Step 1 of 2: 3-methyl-2-oxobutanoate hydroxymethyltransferase (EC 2.1.2.11). Genes: panB (CPT34_07320, A0A2A5KX71)
  (6R)-5,10-methylene-5,6,7,8-tetrahydrofolate + 3-methyl-2-oxobutanoate + H2O = 2-dehydropantoate + (6S)-5,6,7,8-tetrahydrofolate [RHEA:11824]

Sub-pathway: beta-alanine from L-aspartate
Step 1 of 1: aspartate 1-decarboxylase (EC 4.1.1.11). Genes: panD (CPT34_33095, A0A2A5KIL6)
  L-aspartate + H(+) = beta-alanine + CO2 [RHEA:19497]

Sub-pathway: (R)-pantothenate from (R)-pantoate and beta-alanine
Step 1 of 1: pantoate--beta-alanine ligase (AMP-forming) (EC 6.3.2.1). Genes: panC (CPT34_07315, A0A2A5KX39)
  (R)-pantoate + beta-alanine + ATP = (R)-pantothenate + AMP + diphosphate + H(+) [RHEA:10912]
